IMP biosynthesis via salvage pathway in Actinomyces johnsonii F0542

Class: Purine metabolism. Proteins placed by automatic annotation (unreviewed entries).

Sub-pathway: IMP from hypoxanthine
Step 1 of 1: hypoxanthine phosphoribosyltransferase (EC 2.4.2.8). Genes: HMPREF1979_01254 (U1QR26)
  GMP + diphosphate = guanine + 5-phospho-alpha-D-ribose 1-diphosphate [RHEA:25424]
  IMP + diphosphate = hypoxanthine + 5-phospho-alpha-D-ribose 1-diphosphate [RHEA:17973]
